Organism: Brevibacterium siliguriense. Proteins placed by automatic annotation (unreviewed entries).

Sub-pathway: FMN from riboflavin (ATP route)
Step 1 of 1: riboflavin kinase (EC 2.7.1.26); FAD synthase (EC 2.7.7.2). Genes: SAMN04489752_1737 (A0A1H1SAL2)
  riboflavin + ATP = FMN + ADP + H(+) [RHEA:14357]
  FMN + ATP + H(+) = FAD + diphosphate [RHEA:17237]

Pathway: FMN biosynthesis (cofactor biosynthesis) in Brevibacterium siliguriense.
